L-phenylalanine degradation in Pseudoalteromonas denitrificans DSM 6059

Class: Amino-acid degradation. Proteins placed by automatic annotation (unreviewed entries).

Other members. Genes: SAMN02745724_02709 (A0A1I1MJJ6)
